Cholesterol biosynthesis in Neodrepanis coruscans

Class: Steroid biosynthesis. Proteins placed by automatic annotation (unreviewed entries).

Member: 7-dehydrocholesterol reductase (EC 1.3.1.21). Genes: Dhcr7 (NEOCOR_R04049, A0A7L2RMI5)
  cholesterol + NADP(+) = 7-dehydrocholesterol + NADPH + H(+) [RHEA:23984]
  7-dehydrodesmosterol + NADPH + H(+) = desmosterol + NADP(+) [RHEA:46740]
